UDP-alpha-D-glucuronate biosynthesis in Rufibacter radiotolerans

Class: Nucleotide-sugar biosynthesis. Proteins placed by automatic annotation (unreviewed entries).

Sub-pathway: UDP-alpha-D-glucuronate from UDP-alpha-D-glucose
Step 1 of 1: UDP-glucose 6-dehydrogenase (EC 1.1.1.22). Genes: TH63_02700 (A0A0H4VHI9)
  UDP-alpha-D-glucose + 2 NAD(+) + H2O = UDP-alpha-D-glucuronate + 2 NADH + 3 H(+) [RHEA:23596]
